NADPH repair (prokaryotes) in Microchloropsis gaditana
Subsystem of 16bestgem Nannochloropsis gaditana, a genome-scale metabolic model of Microchloropsis gaditana. It holds 3 reactions and 3 genes.

- NADPH + H2O => (R)-NADPHX in the cytosol. RXN-20456, no gene assigned.
- (R)-NADPHX => (S)-NADPHX in the cytosol. (6R)-6beta-hydroxy-1,4,5,6-tetrahydronicotinamide-adenine-dinucleotide-phosphate 6-epimerase, encoded by (Naga_100017g12) or (Naga_100044g35) or (Naga_100049g28).
- NADPH + H2O => (S)-NADPHX in the cytosol. RXN-20457, no gene assigned.

Genes: Naga_100017g12, Naga_100044g35, Naga_100049g28